S-adenosyl-L-methionine biosynthesis in Paecilomyces variotii No. 5

Class: Amino-acid biosynthesis. Proteins placed by automatic annotation (unreviewed entries).

Sub-pathway: S-adenosyl-L-methionine from L-methionine
Step 1 of 1: methionine adenosyltransferase (EC 2.5.1.6). Genes: PVAR5_7392 (V5GCQ4)
  L-methionine + ATP + H2O = S-adenosyl-L-methionine + phosphate + diphosphate [RHEA:21080]

Not placed at a step:
Other members. Genes: PVAR5_0583 (V5FTR9)
